Organism: Citrus clementina
Source: MapMan bin assignment (PLAZA 5.0)

FLS2-BAK1 flagellin receptor complex (9):
LOC18035568, LOC18036928, LOC18037301, LOC18039233, LOC18041563, LOC18041991, LOC18044187, LOC18046037, LOC18046039

Protein kinase (2):
- LOC18034165 (probable serine/threonine-protein kinase At4g35230)
- LOC18042615 (probable serine/threonine-protein kinase At4g35230)

Protein kinase (3):
LOC18035531, LOC18038557, LOC18045298

MapMan bin: External stimuli response > pathogen > pattern-triggered immunity (PTI) network > bacterial elicitor response
Identifier: 26.9.1.1
Parent bin: External stimuli response > pathogen > pattern-triggered immunity (PTI) network
Child terms with annotated genes: External stimuli response > pathogen > pattern-triggered immunity (PTI) network > bacterial elicitor response > FLS2-BAK1 flagellin receptor complex (9); External stimuli response > pathogen > pattern-triggered immunity (PTI) network > bacterial elicitor response > protein kinase (BSK1) (2); External stimuli response > pathogen > pattern-triggered immunity (PTI) network > bacterial elicitor response > protein kinase (PCRK) (3)
